Lipid metabolism > sphingolipid biosynthesis > sphingosine transfer protein
Brassica rapa, MapMan bin assignment (PLAZA 5.0)

Identifier: 5.4.7
Parent bin: Lipid metabolism > sphingolipid biosynthesis

Genes assigned to this bin (5):
BraA02t08020Z, BraA02t08022Z, BraA03t11179Z, BraA06t27704Z, BraA08t34302Z
